Organism: Cucumis sativus
Source: MapMan bin assignment (MapMan store resource 536)

Genes assigned to this bin (1):
- csav3_6g018450

MapMan bin: Photosynthesis > photophosphorylation > ATP synthase complex > assembly > assembly factor (CGL160)
Identifier: 1.1.9.3.1
Parent bin: Photosynthesis > photophosphorylation > ATP synthase complex > assembly
